Organism: Prauserella marina. Proteins placed by automatic annotation (unreviewed entries).

Sub-pathway: L-glutamate from L-proline
Step 1 of 2: proline dehydrogenase (EC 1.5.5.2). Genes: SAMN05421630_10683 (A0A222VXJ3)
  L-proline + a quinone = (S)-1-pyrroline-5-carboxylate + a quinol + H(+) [RHEA:23784]
Step 2 of 2: L-glutamate gamma-semialdehyde dehydrogenase (EC 1.2.1.88). Genes: SAMN05421630_10682 (A0A222VXV4), SAMN05421630_111215 (A0A222W138)
  L-glutamate 5-semialdehyde + NAD(+) + H2O = L-glutamate + NADH + 2 H(+) [RHEA:30235]

Pathway: L-proline degradation into L-glutamate (amino-acid degradation) in Prauserella marina.
